Organism: Marchantia polymorpha
Source: MapMan bin assignment (MapMan store resource 538)

Subgroup 1 (1):
mapoly0022s0094

Subgroup 2 (4):
mapoly0039s0049, mapoly0039s0050, mapoly0039s0051, mapoly0100s0042

Subgroup 3 (1):
mapoly0024s0071

Subgroup 4 (2):
mapoly0001s0364 mapoly0009s0063

Reticulophagy (1):
mapoly0080s0041

MapMan bin: Protein homeostasis > autophagy > phagophore expansion > ATG8-binding cargo receptor activities
Identifier: 19.3.3.1
Parent bin: Protein homeostasis > autophagy > phagophore expansion
Child terms with annotated genes: Protein homeostasis > autophagy > phagophore expansion > ATG8-binding cargo receptor activities > cargo receptor protein (ATI1/2) (1); Protein homeostasis > autophagy > phagophore expansion > ATG8-binding cargo receptor activities > cargo receptor protein (NBR1) (4); Protein homeostasis > autophagy > phagophore expansion > ATG8-binding cargo receptor activities > cargo receptor protein (ATI3) (1); Protein homeostasis > autophagy > phagophore expansion > ATG8-binding cargo receptor activities > cargo receptor protein (PUX7/8/9/13) (2); Protein homeostasis > autophagy > phagophore expansion > ATG8-binding cargo receptor activities > reticulophagy cargo receptor (C53) (1)
